# Lysine biosynthesis - Parabacteroides merdae
KEGG pathway pmer00300
Organism: Parabacteroides merdae (Prokaryotes > Bacteria > Bacteroidota > Parabacteroides)
Projected from a reference pathway through KEGG orthologs, so not all of it need apply to this organism.
Class: Metabolism > Amino acid metabolism

[Lysine biosynthesis, DAP aminotransferase pathway, aspartate => lysine (module M00527, complete in this genome)]
1. L-Aspartate => 4-Phospho-L-aspartate. ATP + L-Aspartate <=> ADP + 4-Phospho-L-aspartate (R00480, EC 2.7.2.4). Catalysed by aspartate kinase: lysC_1 (INE87_00854), lysC_2 (INE87_03582); bifunctional aspartokinase / homoserine dehydrogenase 1: thrA (INE87_01483).
2. 4-Phospho-L-aspartate => L-Aspartate 4-semialdehyde. L-Aspartate 4-semialdehyde + Orthophosphate + NADP+ <=> 4-Phospho-L-aspartate + NADPH + H+ (R02291, EC 1.2.1.11). Catalysed by aspartate-semialdehyde dehydrogenase: asd_2 (INE87_02867).
3. L-Aspartate 4-semialdehyde => (2S,4S)-4-Hydroxy-2,3,4,5-tetrahydrodipicolinate. L-Aspartate 4-semialdehyde + Pyruvate <=> (2S,4S)-4-Hydroxy-2,3,4,5-tetrahydrodipicolinate + H2O (R10147, EC 4.3.3.7). Catalysed by 4-hydroxy-tetrahydrodipicolinate synthase: dapA (INE87_00457).
4. (2S,4S)-4-Hydroxy-2,3,4,5-tetrahydrodipicolinate => 2,3,4,5-Tetrahydrodipicolinate. 2,3,4,5-Tetrahydrodipicolinate + NAD+ + H2O <=> (2S,4S)-4-Hydroxy-2,3,4,5-tetrahydrodipicolinate + NADH + H+ (R04198, EC 1.17.1.8). Catalysed by 4-hydroxy-tetrahydrodipicolinate reductase: dapB (INE87_02812). Alternatively: 2,3,4,5-Tetrahydrodipicolinate + NADP+ + H2O <=> (2S,4S)-4-Hydroxy-2,3,4,5-tetrahydrodipicolinate + NADPH + H+ (R04199, EC 1.17.1.8). Catalysed by 4-hydroxy-tetrahydrodipicolinate reductase: dapB.
5. 2,3,4,5-Tetrahydrodipicolinate <=> LL-2,6-Diaminoheptanedioate. LL-2,6-Diaminoheptanedioate + 2-Oxoglutarate <=> 2,3,4,5-Tetrahydrodipicolinate + L-Glutamate + H2O (R07613, EC 2.6.1.83). Catalysed by LL-diaminopimelate aminotransferase: dapL_1 (INE87_00330), dapL_2 (INE87_00349).
6. LL-2,6-Diaminoheptanedioate <=> meso-2,6-Diaminoheptanedioate (R02735, EC 5.1.1.7). Catalysed by diaminopimelate epimerase: dapF (INE87_00350).
7. meso-2,6-Diaminoheptanedioate => L-Lysine. meso-2,6-Diaminoheptanedioate <=> L-Lysine + CO2 (R00451, EC 4.1.1.20). Catalysed by diaminopimelate decarboxylase: lysA (INE87_03581).

[Further reactions]
* N-Succinyl-2-L-amino-6-oxoheptanedioate <=> N-Succinyl-LL-2,6-diaminoheptanedioate. N-Succinyl-LL-2,6-diaminoheptanedioate + 2-Oxoglutarate <=> N-Succinyl-2-L-amino-6-oxoheptanedioate + L-Glutamate (R04475, EC 2.6.1.17). Catalysed by acetylornithine/N-succinyldiaminopimelate aminotransferase: lysJ (INE87_01865).
* L-2-Amino-6-oxoheptanedioate <=> meso-2,6-Diaminoheptanedioate. meso-2,6-Diaminoheptanedioate + NADP+ + H2O <=> L-2-Amino-6-oxoheptanedioate + Ammonia + NADPH + H+ (R02755, EC 1.4.1.16). Catalysed by diaminopimelate dehydrogenase: ddh (INE87_02090).
* meso-2,6-Diaminoheptanedioate => UDP-N-acetylmuramoyl-L-alanyl-gamma-D-glutamyl-meso-2,6-diaminopimelate. ATP + UDP-N-acetylmuramoyl-L-alanyl-D-glutamate + meso-2,6-Diaminoheptanedioate <=> ADP + Orthophosphate + UDP-N-acetylmuramoyl-L-alanyl-gamma-D-glutamyl-meso-2,6-diaminopimelate (R02788, EC 6.3.2.13). Catalysed by UDP-N-acetylmuramoyl-L-alanyl-D-glutamate--2,6-diaminopimelate ligase: murE (INE87_02978).
* UDP-N-acetylmuramoyl-L-alanyl-gamma-D-glutamyl-meso-2,6-diaminopimelate => UDP-N-acetylmuramoyl-L-alanyl-D-glutamyl-6-carboxy-L-lysyl-D-alanyl-D-alanine. ATP + UDP-N-acetylmuramoyl-L-alanyl-gamma-D-glutamyl-meso-2,6-diaminopimelate + D-Alanyl-D-alanine <=> ADP + Orthophosphate + UDP-N-acetylmuramoyl-L-alanyl-D-glutamyl-6-carboxy-L-lysyl-D-alanyl-D-alanine (R04617, EC 6.3.2.10). Catalysed by Alr-MurF fusion protein: INE87_02885; UDP-N-acetylmuramoyl-tripeptide--D-alanyl-D-alanine ligase: murF (INE87_02915).
* L-Homoserine <=> L-Aspartate 4-semialdehyde. L-Homoserine + NAD+ <=> L-Aspartate 4-semialdehyde + NADH + H+ (R01773, EC 1.1.1.3). Catalysed by bifunctional aspartokinase / homoserine dehydrogenase 1: thrA.
* L-Homoserine <=> L-Aspartate 4-semialdehyde. L-Homoserine + NADP+ <=> L-Aspartate 4-semialdehyde + NADPH + H+ (R01775, EC 1.1.1.3). Catalysed by bifunctional aspartokinase / homoserine dehydrogenase 1: thrA.

[Compounds on the reference map, across all species]
Acetyl-CoA; 2-Oxoglutarate; L-Lysine; L-Aspartate; L-Homoserine; 2-Oxoadipate; L-Aspartate 4-semialdehyde; N6-(L-1,3-Dicarboxypropyl)-L-lysine; LL-2,6-Diaminoheptanedioate; meso-2,6-Diaminoheptanedioate; L-2-Aminoadipate; (R)-2-Hydroxybutane-1,2,4-tricarboxylate; 4-Phospho-L-aspartate; L-2-Amino-6-oxoheptanedioate; 2,3,4,5-Tetrahydrodipicolinate; (Z)-But-1-ene-1,2,4-tricarboxylate; L-2-Aminoadipate 6-semialdehyde; N6-Acetyl-LL-2,6-diaminoheptanedioate; N-Succinyl-LL-2,6-diaminoheptanedioate; N-Succinyl-2-L-amino-6-oxoheptanedioate; UDP-N-acetylmuramoyl-L-alanyl-gamma-D-glutamyl-meso-2,6-diaminopimelate; UDP-N-acetylmuramoyl-L-alanyl-D-glutamyl-6-carboxy-L-lysyl-D-alanyl-D-alanine; alpha-Aminoadipoyl-S-acyl enzyme; N-Acetyl-L-2-amino-6-oxopimelate; L-2-Aminoadipate adenylate; Homoisocitrate; L-Pyrrolysine; LysW-gamma-L-alpha-aminoadipate; LysW-gamma-L-alpha-aminoadipyl 6-phosphate; LysW-gamma-L-alpha-aminoadipate 6-semialdehyde; LysW-gamma-L-lysine; (2S,4S)-4-Hydroxy-2,3,4,5-tetrahydrodipicolinate; (2R,3R)-3-Methylornithine; (2R,3R)-3-Methylornithinyl-N6-lysine; (2R,3R)-3-Methylglutamyl-5-semialdehyde-N6-lysine

[Modules complete in this genome]
* Lysine biosynthesis, DAP dehydrogenase pathway, aspartate => lysine (M00526)
* Lysine biosynthesis, DAP aminotransferase pathway, aspartate => lysine (M00527)

[Related pathways]
* Glycolysis / Gluconeogenesis; Citrate cycle (TCA cycle); Alanine, aspartate and glutamate metabolism; Glycine, serine and threonine metabolism; Lysine degradation; Peptidoglycan biosynthesis; Pyruvate metabolism
